Glyoxylate cycle in Polynucleobacter wuianus

Class: Carbohydrate metabolism. Proteins placed by automatic annotation (unreviewed entries).

Sub-pathway: (S)-malate from isocitrate
Step 2 of 2: malate synthase (EC 2.3.3.9). Genes: glcB (A8O14_03990, A0A191UEK5)
  glyoxylate + acetyl-CoA + H2O = (S)-malate + CoA + H(+) [RHEA:18181]
